Galactose metabolism - Propionibacterium freudenreichii subsp. shermanii CIRM-BIA1
KEGG pathway pfr00052
Organism: Propionibacterium freudenreichii subsp. shermanii CIRM-BIA1 (Prokaryotes > Bacteria > Actinomycetota > Propionibacterium)
Derived from the reference map by orthology, which does not show that the pathway is active here.
Class: Metabolism > Carbohydrate metabolism

UDP-Galf biosynthesis, UDP-Glc => UDP-Galf (module M01004, complete in this genome)
1) UDP-glucose <=> UDP-alpha-D-galactose (R00291, EC 5.1.3.2). Catalysed by UDP-glucose 4-epimerase: galE1 (PFREUD_02350), galE2 (PFREUD_02620), galE3 (PFREUD_19910).
2) UDP-alpha-D-galactose <=> UDP-alpha-D-galactofuranose (R00505, EC 5.4.99.9). Catalysed by UDP-galactopyranose mutase: glf (PFREUD_00570).

Further reactions
alpha-D-Galactose => alpha-D-Galactose 1-phosphate. ATP + alpha-D-Galactose <=> ADP + alpha-D-Galactose 1-phosphate (R01092, EC 2.7.1.6). Catalysed by galactokinase: galK1 (PFREUD_17560), galK2 (PFREUD_19630).
D-Tagatose 6-phosphate <=> D-Tagatose 1,6-bisphosphate. D-Tagatose 6-phosphate + ATP <=> D-Tagatose 1,6-bisphosphate + ADP (R03236, EC 2.7.1.11). Catalysed by ATP-dependent phosphofructokinase / diphosphate-dependent phosphofructokinase: pfkA (PFREUD_08290).
D-Galactose <=> D-Tagatose (R13545, EC 5.3.1.4). Catalysed by L-arabinose isomerase: araA (PFREUD_06610).
Lactose => alpha-D-Glucose + D-Galactose. Lactose + H2O <=> alpha-D-Glucose + D-Galactose (R01678, EC 3.2.1.23). Catalysed by beta-galactosidase: lacZ (PFREUD_02370).
Galactan => D-Galactose. Galactan + H2O <=> D-Galactose + Galactan (R01105, EC 3.2.1.23). Catalysed by beta-galactosidase: lacZ.
Sucrose => D-Glucose + D-Fructose. Sucrose + H2O <=> D-Fructose + D-Glucose (R00801, EC 3.2.1.20). Catalysed by alpha-glucosidase: aglA (PFREUD_23740).
D-Glucose 1-phosphate <=> UDP-glucose. UTP + D-Glucose 1-phosphate <=> Diphosphate + UDP-glucose (R00289, EC 2.7.7.9). Catalysed by UTP--glucose-1-phosphate uridylyltransferase: ugpA (PFREUD_18070).
D-Glucose 1-phosphate <=> alpha-D-Glucose 6-phosphate (R00959, EC 5.4.2.2). Catalysed by phosphoglucomutase: pgm1 (PFREUD_10610).

Modules complete in this genome
UDP-Galf biosynthesis, UDP-Glc => UDP-Galf (M01004)
